TCA cycle, glyoxylate bypass in Catellatospora IY07-71

Genome GCF_018326265.1 (Actinomycetota); 1 of 2 orthologous groups present.

- AceB, Malate synthase (COG2225; EC 2.3.3.9): CS0771_RS34355 (WP_212844872.1, 505 aa)
  glyoxylate + acetyl-CoA + H2O = (S)-malate + CoA + H(+)
Not found in this genome: AceA (COG2224)
